Organism: Amborella trichopoda
Source: AmborellaCyc enzyme list, placed on PMN pathways by enzyme name (computationally predicted pathway/genome database)

Reaction steps:
1. uracil + NADPH + H+ => 5,6-dihydrouracil + NADP+ (EC 1.3.1.2)
   no enzyme is linked to this step in the database
2. H2O + 5,6-dihydrouracil => H+ + 3-ureidopropanoate (EC 3.5.2.2)
   enzyme: dihydropyrimidinase, encoded by V1.0_SCAFFOLD00095.33, V1.0_SCAFFOLD00176.8
3. 3-ureidopropanoate + H2O + 2 H+ => β-alanine + ammonium + CO2 (EC 3.5.1.6)
   no enzyme is linked to this step in the database

Genes (2): V1.0_SCAFFOLD00095.33, V1.0_SCAFFOLD00176.8

Pathway name: uracil degradation I (reductive)

Identifier: PWY-3982
Synonyms: β-alanine biosynthesis
Pathway class: β Alanine Biosynthesis; Uracil Degradation
Linked pathways: uracil -> pyrimidine deoxyribonucleosides degradation
Evidence in the reference record: computational

Summary (from the reference record of this pathway):
General Information: Pyrimidines can be catabolized through three different pathways. The best characterized is the reductive pathway (this pathway and thymine degradation(reductive)) in which pyrimidines are reduced toβ-amino acids, CO2 and ammonia. The pathway is found in mammals, microorganisms and plants [PMID 13428755, 13416173, 8650301]. The oxidative pathway is only found in a few bacterial species and has not been characterized nearly as well. In it uracil is converted to urea and malonate via barbiturate [PMID 12981104, 14955523]. A third pathway has recently been discovered in E. coli and other bacteria, but has not been characterized yet [PMID 16540542]. β-alanine is a central component of (R)-pantothenate and γ-butyrobetaine biosynthesis. In bacteria the synthesis of β-alanine occurs through the decarboxylation of L-aspartate. This route of biosynthesis however appears to be unique to prokaryotes and absent in eukaryotes. In several plants species as well as mammals β-alanine was shown to be derived from the degradation of uracil [PMID 8650301]. Radiotracer experiments in germinating grains of Triticum sativum and whole plants of Limonium latifolium showed that uracil can be efficiently converted to the β-alanine. Experiments in Arabidopsis plants indicate that pyrimidine degradation may play an important role in re-allocating nitrogen stored in pyrimidines to general nitrogen metabolism pathways under conditions of low nitrogen [PMID 19413687]. In Arabidopsis thaliana: In Arabidopsis thaliana, at least three different enzymes have been linked to this pathway based on mutant phenotypes. Mutant plants (pyd1, pyd2, and pyd3) have increased levels of uracil and decreased release of labeled CO2 from C14-labeled uracil [PMID 19413687]. Furthermore, pyd2 and pyd3 mutants cannot survive on uracil as their sole nitrogen source indicating that these two enzymes are required for uracil catabolism. pyd1 mutants can survive on uracil and have a higher fraction of labeled uracil metabolized than the other two mutants suggesting that another may catalyze the first reaction in the pathway or that an alternative route of uracil degradation that still includes the second and and third reactions shown in this pathway [PMID 19413687]. Transcripts of all three Arabidopsis genes associated with this pathway (PYD1, 2, and 3), are up-regulated by growth under low nitrogen conditions or in the presence of high levels of uracil [PMID 19413687]. Currently, very little is known about the sub-cellular compartmentation of this pathway. But, the finding that PYD1 localizes to the plastid, PYD2 to the secretory system, and PYD3 to the cytosol indicates that this degradation pathway may be associated with more than one organelle [PMID 19413687] and that various intermediates may need to be transported during the catabolic process.
